Fatty acid beta-oxidation in Flavobacterium franklandianum

Class: Lipid metabolism. Proteins placed by automatic annotation (unreviewed entries).

Member: 3-hydroxyacyl-CoA dehydrogenase (EC 1.1.1.35). Genes: FNW17_12920 (A0A553C7I3)
  a (3S)-3-hydroxyacyl-CoA + NAD(+) = a 3-oxoacyl-CoA + NADH + H(+) [RHEA:22432]
